A KEGG organism pathway
Organism: Balaenoptera musculus (blue whale) (Eukaryotes > Animals > Mammals > Artiodactyla)
Derived from the reference map by orthology, which does not show that the pathway is active here.

[Interactions and regulation (reference wiring, genes placed by orthology)]
VAMP1/VAMP2/VAMP3 activates the complex of SNAP23 + STX1A group (STX1A, STX2, STX1B, STX3, STX4).
VAMP4 activates the complex of SNAP23 + STX1A group.
VAMP4 activates the complex of STX16 + STX6 + VTI1A/VTI1B.
YKT6/118885132 [YKT6] activates the complex of VTI1A/VTI1B + STX8 + STX7.
BET1L/BET1 activates the complex of SEC22B + GOSR2 + STX5.
SEC22B activates the complex of BNIP1 + USE1 + STX18.

[Genes]
STX1A (118881268): syntaxin 1A [K04560]
STX2 (118880103): syntaxin-2 isoform X1 [K08486]
STX1B (118881455): syntaxin-1B [K08486]
STX3 (118899292): syntaxin-3 isoform X1 [K08486]
STX19 (118894557): syntaxin 11 [K08487]
118900583: syntaxin 11 [K08487]
STX11 (118904884): syntaxin 11 [K08487]
STX7 (118904961): syntaxin-7 [K08488]
STX16 (118881128): syntaxin 16 [K08489]
STX5 (118899093): syntaxin 5 [K08490]
118880213: LOW QUALITY PROTEIN: syntaxin-17-like [K08491]
STX18 (118895448): syntaxin 18 [K08492]
VTI1A (118882374): vesicle transport through interaction with t-SNAREs 1 [K08493]
VTI1B (118890132): vesicle transport through interaction with t-SNAREs 1 [K08493]
GOSR1 (118886535): Golgi SNAP receptor complex member 1 [K08495]
GOSR2 (118886654): Golgi SNAP receptor complex member 2 [K08496]
BNIP1 (118893421): protein transport protein SEC20 [K08497]
STX6 (118906353): syntaxin 6 [K08498]
STX8 (118887179): syntaxin 8 [K08501]
BET1L (118899289): blocked early in transport 1 [K08504]
BET1 (118901344): blocked early in transport 1 [K08504]
USE1 (118892167): unconventional SNARE in the endoplasmic reticulum protein 1 [K08507]
SNAP23 (118889756): synaptosomal-associated protein 23 isoform X1 [K08508]
SNAP29 (118879809): synaptosomal-associated protein 29 [K08509]
VAMP1 (118901888): vesicle-associated membrane protein 1 [K08510]
VAMP8 (118905665): vesicle-associated membrane protein 8 [K08512]
VAMP4 (118879878): vesicle-associated membrane protein 4 [K08513]
VAMP5 (118905667): vesicle-associated membrane protein 5 [K08514]
VAMP7 (118889099): vesicle-associated membrane protein 7 [K08515]
118895689: vesicle-associated membrane protein 714-like isoform X1 [K08515]
118885132: synaptobrevin homolog YKT6 [K08516]
YKT6 (118900750): synaptobrevin homolog YKT6 [K08516]
SEC22B (118902604): vesicle transport protein SEC22 [K08517]
STX4 (118881918): syntaxin-4 isoform X1 [K13502]
VAMP2 (118887285): vesicle-associated membrane protein 2 [K13504]
VAMP3 (118903020): vesicle-associated membrane protein 3 [K13505]

Name of this pathway: SNARE interactions in vesicular transport - Balaenoptera musculus (blue whale)
KEGG pathway bmus04130
Class: Genetic Information Processing > Folding, sorting and degradation
